Pathway: Cationic antimicrobial peptide (CAMP) resistance - Duganella dendranthematis
KEGG pathway dug01503
Organism: Duganella dendranthematis (Prokaryotes > Bacteria > Betaproteobacteria > Duganella)
Genes are placed on KEGG's reference pathway by orthology. The organism may not use every step.
Class: Human Diseases > Drug resistance: antimicrobial

Cationic antimicrobial peptides (CAMPs) play an important role in host defense against microbial infection and are key components of the innate immune response. These are found among all classes of life ranging from prokaryotes to humans. In addition to the natural peptides, thousands of synthetic variants have been produced. CAMPs weaken the integrity of the bacterial inner and outer membranes and subsequently kill bacterial cells. On the other hand, bacteria have developed a number of mechanisms against CAMPs. These resistance mechanisms include decreased affinity to CAMPs by substitution of anionic cell surface constituents with cationic molecules; biosynthesis and crosslinking of cell envelope components; external trapping mechanisms that bind or neutralize the CAMPs by direct secretion of proteins, or the release of CAMPs binding molecules from the host cell surface; membrane efflux pumps; and production of peptidases.

Interactions and regulation (reference wiring, genes placed by orthology):
Key: -> activation, -| inhibition, => induced expression, =| repressed expression, --- binding, -+- dissociation, ..> indirect effect, -/- lost interaction, ... state change.
HH213_13790 [prtC]/HH213_25770 [prtC] -| LL-37
HH213_02805 [acrA] group (HH213_02805 [acrA], HH213_03390 [acrA], HH213_05420 [acrA], HH213_06220 [acrA], HH213_20055 [acrA], HH213_29145 [acrA]) --- HH213_02800 [acrB] group (HH213_02800 [acrB], HH213_03385 [acrB], HH213_05425 [acrB], HH213_06225 [acrB], HH213_20060 [acrB], HH213_29140 [acrB])
the complex of HH213_02805 [acrA] group + HH213_02800 [acrB] group --- HH213_08165 [tolC]
lpxA -> KDO2-lipid A

Genes:
HH213_02940: glycosyltransferase [K10012; EC 2.4.2.53]
HH213_02955: polysaccharide deacetylase family protein [K13014; EC 3.5.1.-]
HH213_13790: DUF4214 domain-containing protein [K01406; EC 3.4.24.40]
HH213_25770: DUF4214 domain-containing protein [K01406; EC 3.4.24.40]
HH213_06295: AMIN domain-containing protein [K01448; EC 3.5.1.28]
HH213_00355: Do family serine endopeptidase [K04771; EC 3.4.21.107]
HH213_03810: Do family serine endopeptidase [K04771; EC 3.4.21.107]
HH213_04930: thiol:disulfide interchange protein DsbA/DsbL [K03673; EC 1.8.4.15]
HH213_15255: thiol:disulfide interchange protein DsbA/DsbL [K03673; EC 1.8.4.15]
HH213_19160: thiol:disulfide interchange protein DsbA/DsbL [K03673; EC 1.8.4.15]
HH213_22400: peptidyl-prolyl cis-trans isomerase [K03767; EC 5.2.1.8]
HH213_02805: efflux RND transporter periplasmic adaptor subunit [K03585]
HH213_03390: efflux RND transporter periplasmic adaptor subunit [K03585]
HH213_05420: efflux RND transporter periplasmic adaptor subunit [K03585]
HH213_06220: efflux RND transporter periplasmic adaptor subunit [K03585]
HH213_20055: efflux RND transporter periplasmic adaptor subunit [K03585]
HH213_29145: efflux RND transporter periplasmic adaptor subunit [K03585]
HH213_02800: efflux RND transporter permease subunit [K18138]
HH213_03385: efflux RND transporter permease subunit [K18138]
HH213_05425: efflux RND transporter permease subunit [K18138]
HH213_06225: efflux RND transporter permease subunit [K18138]
HH213_20060: efflux RND transporter permease subunit [K18138]
HH213_29140: MMPL family transporter [K18138]
HH213_08165: TolC family outer membrane protein [K12340]
lpxA (HH213_27315): acyl-ACP--UDP-N-acetylglucosamine O-acyltransferase [K00677; EC 2.3.1.129]
